A KEGG organism pathway
Organism: Myotis lucifugus (little brown bat) (Eukaryotes > Animals > Mammals > Chiroptera)
The steps and any description are KEGG's general ones. This genome's genes are matched to them by orthology.

Reactions
Riboflavin => FMN. ATP + Riboflavin <=> ADP + FMN (R00549, EC 2.7.1.26). Catalysed by riboflavin kinase: RFK (102422659).
FMN => FAD. ATP + FMN <=> Diphosphate + FAD (R00161, EC 2.7.7.2). Catalysed by FAD synthetase: FLAD1 (102429720).
FMN => Riboflavin. FMN + H2O <=> Riboflavin + Orthophosphate (R00548, EC 3.1.3.2). Catalysed by tartrate-resistant acid phosphatase type 5: ACP5 (102438684); low molecular weight phosphotyrosine protein phosphatase: ACP1 (102437475); lysosomal acid phosphatase: ACP2 (102422887).
Riboflavin => Reduced riboflavin. Reduced riboflavin + NADP+ <=> Riboflavin + NADPH + H+ (R05707, EC 1.5.1.30). Catalysed by biliverdin reductase / flavin reductase: BLVRB (102432652).
FAD => FMN. FAD + H2O <=> AMP + FMN (R00160, EC 3.6.1.9). Catalysed by ectonucleotide pyrophosphatase/phosphodiesterase family member 1/3: ENPP1 (102427592), ENPP3 (102442736).
FAD => FADH2. FAD + NADPH + H+ <=> FADH2 + NADP+ (R09520, EC 1.5.1.30). Catalysed by biliverdin reductase / flavin reductase: BLVRB.

Compounds on the reference map, across all species
FAD; GTP; FMN; D-Ribulose 5-phosphate; Dimethylallyl diphosphate; Riboflavin; Ribitol; Reduced riboflavin; 5-Amino-6-(5'-phosphoribosylamino)uracil; 2,5-Diamino-6-(5-phospho-D-ribosylamino)pyrimidin-4(3H)-one; FADH2; Prenol; Lumichrome; Reduced FMN; Dimethylbenzimidazole; 6,7-Dimethyl-8-(D-ribityl)lumazine; 5-Amino-6-(5'-phospho-D-ribitylamino)uracil; 5-Amino-6-(1-D-ribitylamino)uracil; 7-Hydroxy-6-methyl-8-ribityllumazine; L-3,4-Dihydroxybutan-2-one 4-phosphate; 2-Amino-5-formylamino-6-(5-phospho-D-ribosylamino)pyrimidin-4(3H)-one; 2,5-Diamino-6-(5-phospho-D-ribitylamino)pyrimidin-4(3H)-one; Dimethylallyl phosphate; Prenylated FMNH2

This pathway is Riboflavin metabolism - Myotis lucifugus (little brown bat).
KEGG pathway mlf00740
Class: Metabolism > Metabolism of cofactors and vitamins

Related pathways
Pentose phosphate pathway; Pentose and glucuronate interconversions; Purine metabolism; Porphyrin metabolism; Terpenoid backbone biosynthesis
